# D-Amino acid metabolism - Fulmarus glacialis (Northern fulmar)
KEGG pathway fga00470
Organism: Fulmarus glacialis (Northern fulmar) (Eukaryotes > Animals > Birds > other Neoaves)
Genes are placed on KEGG's reference pathway by orthology. The organism may not use every step.
Class: Metabolism > Metabolism of other amino acids

Reactions:
- cis-4-Hydroxy-D-proline => 1-Pyrroline-4-hydroxy-2-carboxylate. cis-4-Hydroxy-D-proline + Oxygen <=> 1-Pyrroline-4-hydroxy-2-carboxylate + Hydrogen peroxide (R04221, EC 1.4.3.3). Catalysed by D-amino-acid oxidase: DAO (104077819).
- D-Ornithine => 5-Amino-2-oxopentanoic acid. D-Ornithine + H2O + Oxygen <=> 5-Amino-2-oxopentanoic acid + Ammonia + Hydrogen peroxide (R02457, EC 1.4.3.3). Catalysed by D-amino-acid oxidase: DAO.
- D-Arginine => 5-Guanidino-2-oxopentanoate. D-Arginine + H2O + Oxygen <=> 5-Guanidino-2-oxopentanoate + Ammonia + Hydrogen peroxide (R02923, EC 1.4.3.3). Catalysed by D-amino-acid oxidase: DAO.
- D-Aspartate => Oxaloacetate. D-Aspartate + H2O + Oxygen <=> Oxaloacetate + Ammonia + Hydrogen peroxide (R00359, EC 1.4.3.1). Catalysed by D-aspartate oxidase: DDO (104076187).
- D-Glutamine => D-Glutamate. D-Glutamine + H2O <=> D-Glutamate + Ammonia (R01579, EC 3.5.1.2). Catalysed by glutaminase: 104074378.
- D-Glutamate => 5-Oxo-D-proline. D-Glutamate <=> 5-Oxo-D-proline + H2O (R01583, EC 4.2.1.48). Catalysed by D-glutamate cyclase: DGLUCY (104078679).
- L-Serine <=> D-Serine (R00589, EC 5.1.1.18). Catalysed by serine racemase: SRR (104070380).
- D-Proline => 1-Pyrroline-2-carboxylate. D-Proline + Oxygen <=> 1-Pyrroline-2-carboxylate + Hydrogen peroxide (R02894, EC 1.4.3.3). Catalysed by D-amino-acid oxidase: DAO.
